Organism: Methylotenera versatilis 301. Proteins placed by automatic annotation (unreviewed entries).

Sub-pathway: dimethylallyl diphosphate from (2E)-4-hydroxy-3-methylbutenyl diphosphate
Step 1 of 1: 4-hydroxy-3-methylbut-2-enyl diphosphate reductase (EC 1.17.7.4). Genes: ispH (M301_2625, D7DNI1)
  isopentenyl diphosphate + 2 oxidized [2Fe-2S]-[ferredoxin] + H2O = (2E)-4-hydroxy-3-methylbut-2-enyl diphosphate + 2 reduced [2Fe-2S]-[ferredoxin] + 2 H(+) [RHEA:24488]
  dimethylallyl diphosphate + 2 oxidized [2Fe-2S]-[ferredoxin] + H2O = (2E)-4-hydroxy-3-methylbut-2-enyl diphosphate + 2 reduced [2Fe-2S]-[ferredoxin] + 2 H(+) [RHEA:24825]

Pathway: dimethylallyl diphosphate biosynthesis (isoprenoid biosynthesis) in Methylotenera versatilis 301.
